A KEGG organism pathway
Organism: Magallana gigas (Pacific oyster) (Eukaryotes > Animals > other Protostomes > Mollusks)
Derived from the reference map by orthology, which does not show that the pathway is active here.

Genes:
  105330964: alpha-mannosidase 2C1 isoform X1 [K01191; EC 3.2.1.24]
  105318172: beta-mannosidase isoform X1 [K01192; EC 3.2.1.25]
  105318173: beta-mannosidase isoform X1 [K01192; EC 3.2.1.25]
  105343267: lysosomal acid glucosylceramidase isoform X1 [K01201; EC 3.2.1.45]
  105349057: lysosomal acid glucosylceramidase [K01201; EC 3.2.1.45]
  105320344: plasma alpha-L-fucosidase-like [K01206; EC 3.2.1.51]
  105321133: alpha-L-fucosidase isoform X4 [K01206; EC 3.2.1.51]
  105322550: alpha-L-fucosidase isoform X1 [K01206; EC 3.2.1.51]
  105322551: alpha-L-fucosidase [K01206; EC 3.2.1.51]
  105322552: alpha-L-fucosidase [K01206; EC 3.2.1.51]
  105322568: alpha-L-fucosidase [K01206; EC 3.2.1.51]
  105332438: alpha-L-fucosidase isoform X1 [K01206; EC 3.2.1.51]
  105333078: alpha-L-fucosidase-like [K01206; EC 3.2.1.51]
  105334077: alpha-L-fucosidase [K01206; EC 3.2.1.51]
  105346845: plasma alpha-L-fucosidase [K01206; EC 3.2.1.51]
  117683019: alpha-L-fucosidase-like [K01206; EC 3.2.1.51]
  136269493: alpha-L-fucosidase-like [K01206; EC 3.2.1.51]
  105335769: cytosolic endo-beta-N-acetylglucosaminidase [K01227; EC 3.2.1.96]
  105320929: N(4)-(Beta-N-acetylglucosaminyl)-L-asparaginase [K01444; EC 3.5.1.26]
  105336257: N(4)-(Beta-N-acetylglucosaminyl)-L-asparaginase [K01444; EC 3.5.1.26]
  105348462: N(4)-(Beta-N-acetylglucosaminyl)-L-asparaginase [K01444; EC 3.5.1.26]
  105340763: beta-galactosidase isoform X1 [K12309; EC 3.2.1.23]
  105347338: lysosomal alpha-mannosidase isoform X1 [K12311; EC 3.2.1.24]
  105347340: lysosomal alpha-mannosidase isoform X1 [K12311; EC 3.2.1.24]
  105320156: beta-hexosaminidase subunit alpha [K12373; EC 3.2.1.52]
  105320220: beta-hexosaminidase [K12373; EC 3.2.1.52]
  105324557: beta-hexosaminidase subunit beta isoform X1 [K12373; EC 3.2.1.52]
  105324935: chitobiase [K12373; EC 3.2.1.52]
  105325215: putative beta-hexosaminidase [K12373; EC 3.2.1.52]
  105325216: putative beta-hexosaminidase [K12373; EC 3.2.1.52]
  105327085: beta-hexosaminidase-like [K12373; EC 3.2.1.52]
  105331402: beta-hexosaminidase [K12373; EC 3.2.1.52]
  105332068: chitobiase [K12373; EC 3.2.1.52]
  105343585: beta-hexosaminidase subunit alpha isoform X3 [K12373; EC 3.2.1.52]
  105346729: beta-hexosaminidase subunit beta isoform X1 [K12373; EC 3.2.1.52]
  105348455: beta-hexosaminidase subunit alpha isoform X1 [K12373; EC 3.2.1.52]
  117687051: beta-hexosaminidase-like isoform X1 [K12373; EC 3.2.1.52]
  117688100: beta-hexosaminidase-like isoform X1 [K12373; EC 3.2.1.52]
  136276629: beta-hexosaminidase subunit beta-like isoform X1 [K12373; EC 3.2.1.52]
  105332480: hexosaminidase D [K14459; EC 3.2.1.52]
  105326285: non-lysosomal glucosylceramidase-like isoform X1 [K17108; EC 3.2.1.45]

Name of this pathway: Other glycan degradation - Magallana gigas (Pacific oyster)
KEGG pathway crg00511
Class: Metabolism > Glycan biosynthesis and metabolism
